Coenzyme A biosynthesis in Aliiglaciecola lipolytica E3

Class: Cofactor biosynthesis. Proteins placed by automatic annotation (unreviewed entries).

Sub-pathway: CoA from (R)-pantothenate
Step 1 of 5: pantothenate kinase (EC 2.7.1.33). Genes: coaX (GLIP_3174, K6XVZ2)
  (R)-pantothenate + ATP = (R)-4'-phosphopantothenate + ADP + H(+) [RHEA:16373]
Step 3 of 5: phosphopantothenoylcysteine decarboxylase (EC 4.1.1.36); phosphopantothenate--cysteine ligase (CTP) (EC 6.3.2.5). Genes: coaBC (GLIP_2832, K6YFP9)
  N-[(R)-4-phosphopantothenoyl]-L-cysteine + H(+) = (R)-4'-phosphopantetheine + CO2 [RHEA:16793]
  (R)-4'-phosphopantothenate + L-cysteine + CTP = N-[(R)-4-phosphopantothenoyl]-L-cysteine + CMP + diphosphate + H(+) [RHEA:19397]
Step 4 of 5: pantetheine-phosphate adenylyltransferase (EC 2.7.7.3). Genes: coaD (GLIP_2839, K6YW33)
  (R)-4'-phosphopantetheine + ATP + H(+) = 3'-dephospho-CoA + diphosphate [RHEA:19801]
Step 5 of 5: dephospho-CoA kinase (EC 2.7.1.24). Genes: coaE (GLIP_0521, K6Y4H9)
  3'-dephospho-CoA + ATP = ADP + CoA + H(+) [RHEA:18245]
